One subsystem of AGORA2 Paeniclostridium sordellii SSCC37615, a genome-scale metabolic model of Paeniclostridium sordellii SSCC37615, version 2.01: 44 reactions and 32 genes.
Reactions are grouped by the subsystem they have in other AGORA2 strains.

1. 2,3-Cyclic UMP 3-nucleotidohydrolase, EC 3.1.4.16
   2,3-cyclic UMP(1-) + Water => 3-UMP(2-) + proton  (cytoplasm)
   Genes: Paeniclostridium_sordellii_SSCC37615__.RAST.CDS.649 or Paeniclostridium_sordellii_SSCC37615__.RAST.CDS.424 or Paeniclostridium_sordellii_SSCC37615__.RAST.CDS.425

2. 2,3-Cyclic CMP 3-nucleotidohydrolase, EC 3.1.4.16
   2,3-Cyclic CMP + Water => 3-cmp + proton  (cytoplasm)
   Genes: Paeniclostridium_sordellii_SSCC37615__.RAST.CDS.649 or Paeniclostridium_sordellii_SSCC37615__.RAST.CDS.425 or Paeniclostridium_sordellii_SSCC37615__.RAST.CDS.424

3. 2,3-Cyclic AMP 3-nucleotidohydrolase, EC 3.1.4.16
   2,3-Cyclic AMP + Water => 3-AMP(2-) + proton  (cytoplasm)
   Genes: Paeniclostridium_sordellii_SSCC37615__.RAST.CDS.649 or Paeniclostridium_sordellii_SSCC37615__.RAST.CDS.424 or Paeniclostridium_sordellii_SSCC37615__.RAST.CDS.425

4. 2,3-Cyclic GMP 3-nucleotidohydrolase, EC 3.1.4.16
   2,3-Cyclic GMP + Water => 3-GMP + proton  (cytoplasm)
   Genes: Paeniclostridium_sordellii_SSCC37615__.RAST.CDS.425 or Paeniclostridium_sordellii_SSCC37615__.RAST.CDS.424 or Paeniclostridium_sordellii_SSCC37615__.RAST.CDS.649

5. Adenylate Kinase, EC 2.7.4.3
   AMP + ATP <=> 2 ADP  (cytoplasm)
   Genes: Paeniclostridium_sordellii_SSCC37615__.RAST.CDS.50

6. adenylate kinase (Inorganic triphosphate), EC 2.7.4.3
   AMP + triphosphate(5-) <=> ADP + Diphosphate  (cytoplasm)
   Genes: Paeniclostridium_sordellii_SSCC37615__.RAST.CDS.50

7. ADPribose Diphosphatase, EC 3.6.1.13
   ADPribose + Water => AMP + 2 proton + alpha-D-Ribose 5-phosphate  (cytoplasm)
   Genes: Paeniclostridium_sordellii_SSCC37615__.RAST.CDS.2447

8. Adenylosuccinate Synthase, EC 6.3.4.4
   L-aspartate + GTP + IMP => N6-(1,2-Dicarboxyethyl)-AMP + GDP + 2 proton + hydrogenphosphate  (cytoplasm)
   Genes: Paeniclostridium_sordellii_SSCC37615__.RAST.CDS.3181

9. 3, 5-Bisphosphate Nucleotidase, EC 3.1.3.7, 3.1.3.97
   Water + adenosine 3,5-bismonophosphate(4-) => AMP + hydrogenphosphate  (cytoplasm)

10. ATPcytidine 5-Phosphotransferase, EC 2.7.1.213, 2.7.1.48
   ATP + Cytidine => ADP + CMP + proton  (cytoplasm)
   Genes: Paeniclostridium_sordellii_SSCC37615__.RAST.CDS.2438 or Paeniclostridium_sordellii_SSCC37615__.RAST.CDS.2951

11. cytidine kinase (GTP), EC 2.7.1.213, 2.7.1.48
   Cytidine + GTP => CMP + GDP + proton  (cytoplasm)
   Genes: Paeniclostridium_sordellii_SSCC37615__.RAST.CDS.2438 or Paeniclostridium_sordellii_SSCC37615__.RAST.CDS.2951

12. ITPcytidine 5-phosphotransferase, EC 2.7.4.14
   Cytidine + ITP(3-) => CMP + proton + IDP(3-)  (cytoplasm)
   Genes: Paeniclostridium_sordellii_SSCC37615__.RAST.CDS.1386

13. Cytidylate Kinase (CMP), EC 2.7.4.14, 2.7.4.25
   ATP + CMP <=> ADP + CDP  (cytoplasm)
   Genes: Paeniclostridium_sordellii_SSCC37615__.RAST.CDS.1386

14. Nucleoside-Diphosphate Kinase (ATP:CDP), EC 2.7.4.6
   ATP + CDP <=> ADP + CTP  (cytoplasm)

15. ribonucleoside-triphosphate reductase (CTP), EC 1.17.4.2
   CTP + Reduced thioredoxin => dCTP + Water + Oxidized thioredoxin  (cytoplasm)
   Genes: Paeniclostridium_sordellii_SSCC37615__.RAST.CDS.2819 or Paeniclostridium_sordellii_SSCC37615__.RAST.CDS.1957

16. Ribonucleoside-Diphosphate Reductase (CDP), EC 1.17.4.1
   CDP + Reduced thioredoxin => dCDP + Water + Oxidized thioredoxin  (cytoplasm)
   Genes: unknown gene and Paeniclostridium_sordellii_SSCC37615__.RAST.CDS.1394 and Paeniclostridium_sordellii_SSCC37615__.RAST.CDS.1393

17. Cytidylate Kinase (dCMP), EC 2.7.4.13, 2.7.4.14, 2.7.4.25
   ATP + dCMP <=> ADP + dCDP  (cytoplasm)
   Genes: Paeniclostridium_sordellii_SSCC37615__.RAST.CDS.1386

18. Deoxyadenosine Deaminase, EC 3.5.4.4
   2-deoxyadenosine + Water + proton => Deoxyinosine + Ammonium  (cytoplasm)
   Genes: Paeniclostridium_sordellii_SSCC37615__.RAST.CDS.1473 or Paeniclostridium_sordellii_SSCC37615__.RAST.CDS.1002

19. Deoxyadenosine Kinase, EC 2.7.1.145, 2.7.1.74, 2.7.1.76
   ATP + 2-deoxyadenosine => ADP + dAMP(2-) + proton  (cytoplasm)
   Genes: (Paeniclostridium_sordellii_SSCC37615__.RAST.CDS.3047 or Paeniclostridium_sordellii_SSCC37615__.RAST.CDS.3046) and (Paeniclostridium_sordellii_SSCC37615__.RAST.CDS.3046 or Paeniclostridium_sordellii_SSCC37615__.RAST.CDS.3047)

20. ATP:AMP Phosphotransferase Ec:2.7.4.11
   ATP + dAMP(2-) <=> ADP + dADP  (cytoplasm)
   Genes: Paeniclostridium_sordellii_SSCC37615__.RAST.CDS.50

21. guanylate kinase (GMPdATP), EC 2.7.4.8
   dATP + GMP <=> dADP + GDP  (cytoplasm)
   Genes: Paeniclostridium_sordellii_SSCC37615__.RAST.CDS.2509

22. Deoxyuridine Kinase (ATP:Deoxyuridine), EC 2.7.1.145, 2.7.1.21
   ATP + Deoxyuridine => ADP + dUMP + proton  (cytoplasm)
   Genes: Paeniclostridium_sordellii_SSCC37615__.RAST.CDS.3281

23. Deoxyuridine Phosphorylase, EC 2.4.2.1, 2.4.2.2, 2.4.2.3, 2.4.2.4
   Deoxyuridine + hydrogenphosphate <=> 2-Deoxy-D-ribose 1-phosphate + uracil  (cytoplasm)
   Genes: Paeniclostridium_sordellii_SSCC37615__.RAST.CDS.1361 or Paeniclostridium_sordellii_SSCC37615__.RAST.CDS.2443 or Paeniclostridium_sordellii_SSCC37615__.RAST.CDS.408 or Paeniclostridium_sordellii_SSCC37615__.RAST.CDS.1596 or Paeniclostridium_sordellii_SSCC37615__.RAST.CDS.1362 or Paeniclostridium_sordellii_SSCC37615__.RAST.CDS.2442 or Paeniclostridium_sordellii_SSCC37615__.RAST.CDS.1598

24. IMP Dehydrogenase, EC 1.1.1.205
   Water + IMP + Nicotinamide adenine dinucleotide => proton + Nicotinamide adenine dinucleotide - reduced + Xanthosine 5-phosphate  (cytoplasm)
   Genes: Paeniclostridium_sordellii_SSCC37615__.RAST.CDS.3055 or Paeniclostridium_sordellii_SSCC37615__.RAST.CDS.855 or Paeniclostridium_sordellii_SSCC37615__.RAST.CDS.3300

25. GMP Synthase, EC 6.3.5.2
   ATP + L-glutamine + Water + Xanthosine 5-phosphate => AMP + L-glutamate + GMP + 2 proton + Diphosphate  (cytoplasm)
   Genes: Paeniclostridium_sordellii_SSCC37615__.RAST.CDS.3056

26. Guanylate Kinase (GMP:ATP), EC 2.7.4.8
   ATP + GMP <=> ADP + GDP  (cytoplasm)
   Genes: Paeniclostridium_sordellii_SSCC37615__.RAST.CDS.2509

27. Nucleoside-Diphosphate Kinase (ATP:GDP), EC 2.7.4.6
   ATP + GDP <=> ADP + GTP  (cytoplasm)

28. Nucleoside-Diphosphate Kinase (ATP:UDP), EC 2.7.4.6
   ATP + UDP <=> ADP + UTP  (cytoplasm)

29. UTPcytidine 5-phosphotransferase, EC 2.7.1.48
   Cytidine + UTP => CMP + proton + UDP  (cytoplasm)
   Genes: Paeniclostridium_sordellii_SSCC37615__.RAST.CDS.2438 or Paeniclostridium_sordellii_SSCC37615__.RAST.CDS.2951

30. ribonucleoside-triphosphate reductase (UTP), EC 1.17.4.2
   Reduced thioredoxin + UTP => dUTP + Water + Oxidized thioredoxin  (cytoplasm)
   Genes: Paeniclostridium_sordellii_SSCC37615__.RAST.CDS.2819 or Paeniclostridium_sordellii_SSCC37615__.RAST.CDS.1957

31. Purine-Nucleoside Phosphorylase (Adenosine), EC 2.4.2.1
   Adenosine + hydrogenphosphate <=> Adenine + alpha-D-Ribose 1-phosphate  (cytoplasm)
   Genes: Paeniclostridium_sordellii_SSCC37615__.RAST.CDS.1362 or Paeniclostridium_sordellii_SSCC37615__.RAST.CDS.1596 or Paeniclostridium_sordellii_SSCC37615__.RAST.CDS.408 or Paeniclostridium_sordellii_SSCC37615__.RAST.CDS.2443 or Paeniclostridium_sordellii_SSCC37615__.RAST.CDS.1361

32. adenine deaminase, EC 3.5.4.2
   Adenine + Water + proton => Hypoxanthine + Ammonium  (cytoplasm)
   Genes: Paeniclostridium_sordellii_SSCC37615__.RAST.CDS.1790

33. Purine-Nucleoside Phosphorylase (Xanthosine), EC 2.4.2.-, 2.4.2.1
   hydrogenphosphate + xanthosine <=> alpha-D-Ribose 1-phosphate + Xanthine  (cytoplasm)
   Genes: Paeniclostridium_sordellii_SSCC37615__.RAST.CDS.2443 or Paeniclostridium_sordellii_SSCC37615__.RAST.CDS.1361 or Paeniclostridium_sordellii_SSCC37615__.RAST.CDS.408 or Paeniclostridium_sordellii_SSCC37615__.RAST.CDS.1596 or Paeniclostridium_sordellii_SSCC37615__.RAST.CDS.1362

34. Ribonucleoside-Diphosphate Reductase (ADP), EC 1.17.4.1
   ADP + Reduced thioredoxin => dADP + Water + Oxidized thioredoxin  (cytoplasm)
   Genes: Paeniclostridium_sordellii_SSCC37615__.RAST.CDS.1394 and Paeniclostridium_sordellii_SSCC37615__.RAST.CDS.1393 and unknown gene

35. Ribonucleoside-Diphosphate Reductase (GDP), EC 1.17.4.1
   GDP + Reduced thioredoxin => dGDP + Water + Oxidized thioredoxin  (cytoplasm)
   Genes: unknown gene and Paeniclostridium_sordellii_SSCC37615__.RAST.CDS.1394 and Paeniclostridium_sordellii_SSCC37615__.RAST.CDS.1393

36. Deoxyguanylate Kinase (dGMP:ATP), EC 2.7.4.12, 2.7.4.13, 2.7.4.8
   ATP + dGMP <=> ADP + dGDP  (cytoplasm)
   Genes: Paeniclostridium_sordellii_SSCC37615__.RAST.CDS.2509

37. Ribonucleoside-Diphosphate Reductase (UDP), EC 1.17.4.1
   Reduced thioredoxin + UDP => dUDP + Water + Oxidized thioredoxin  (cytoplasm)
   Genes: unknown gene and Paeniclostridium_sordellii_SSCC37615__.RAST.CDS.1393 and Paeniclostridium_sordellii_SSCC37615__.RAST.CDS.1394

38. ribonucleoside-triphosphate reductase (ATP), EC 1.17.4.2
   ATP + Reduced thioredoxin => dATP + Water + Oxidized thioredoxin  (cytoplasm)
   Genes: Paeniclostridium_sordellii_SSCC37615__.RAST.CDS.2819 or Paeniclostridium_sordellii_SSCC37615__.RAST.CDS.1957

39. ribonucleoside-triphosphate reductase (GTP), EC 1.17.4.2
   GTP + Reduced thioredoxin => dGTP + Water + Oxidized thioredoxin  (cytoplasm)
   Genes: Paeniclostridium_sordellii_SSCC37615__.RAST.CDS.1957 or Paeniclostridium_sordellii_SSCC37615__.RAST.CDS.2819

40. Thymidine Kinase (ATP:Thymidine), EC 2.7.1.145, 2.7.1.21
   ATP + Thymidine => ADP + dTMP + proton  (cytoplasm)
   Genes: Paeniclostridium_sordellii_SSCC37615__.RAST.CDS.3281

41. DTMP Kinase, EC 2.7.4.12, 2.7.4.13, 2.7.4.9
   ATP + dTMP => ADP + dTDP  (cytoplasm)
   Genes: Paeniclostridium_sordellii_SSCC37615__.RAST.CDS.3222

42. Nucleoside-Diphosphate Kinase (ATP:dTDP), EC 2.7.4.6
   ATP + dTDP <=> ADP + dTTP  (cytoplasm)

43. UMP Kinase, EC 2.7.4.14, 2.7.4.22, 2.7.4.4
   ATP + UMP <=> ADP + UDP  (cytoplasm)

44. ATP:Deoxyguanosine 5-Phosphotransferase, EC 2.7.1.113
   ATP + Deoxyguanosine => ADP + dGMP + proton  (cytoplasm)
   Genes: (Paeniclostridium_sordellii_SSCC37615__.RAST.CDS.3046 or Paeniclostridium_sordellii_SSCC37615__.RAST.CDS.3047) and (Paeniclostridium_sordellii_SSCC37615__.RAST.CDS.3046 or Paeniclostridium_sordellii_SSCC37615__.RAST.CDS.3047)

Genes: Paeniclostridium_sordellii_SSCC37615__.RAST.CDS.649, Paeniclostridium_sordellii_SSCC37615__.RAST.CDS.424, Paeniclostridium_sordellii_SSCC37615__.RAST.CDS.425, Paeniclostridium_sordellii_SSCC37615__.RAST.CDS.1790, Paeniclostridium_sordellii_SSCC37615__.RAST.CDS.50, Paeniclostridium_sordellii_SSCC37615__.RAST.CDS.2447, Paeniclostridium_sordellii_SSCC37615__.RAST.CDS.3181, Paeniclostridium_sordellii_SSCC37615__.RAST.CDS.2438, Paeniclostridium_sordellii_SSCC37615__.RAST.CDS.2951, Paeniclostridium_sordellii_SSCC37615__.RAST.CDS.1386, Paeniclostridium_sordellii_SSCC37615__.RAST.CDS.1473, Paeniclostridium_sordellii_SSCC37615__.RAST.CDS.1002, Paeniclostridium_sordellii_SSCC37615__.RAST.CDS.3047, Paeniclostridium_sordellii_SSCC37615__.RAST.CDS.3046, Paeniclostridium_sordellii_SSCC37615__.RAST.CDS.2509, Paeniclostridium_sordellii_SSCC37615__.RAST.CDS.3222, Paeniclostridium_sordellii_SSCC37615__.RAST.CDS.3281, Paeniclostridium_sordellii_SSCC37615__.RAST.CDS.1361, Paeniclostridium_sordellii_SSCC37615__.RAST.CDS.2443, Paeniclostridium_sordellii_SSCC37615__.RAST.CDS.408, Paeniclostridium_sordellii_SSCC37615__.RAST.CDS.1596, Paeniclostridium_sordellii_SSCC37615__.RAST.CDS.1362, Paeniclostridium_sordellii_SSCC37615__.RAST.CDS.2442, Paeniclostridium_sordellii_SSCC37615__.RAST.CDS.1598, Paeniclostridium_sordellii_SSCC37615__.RAST.CDS.3056, Paeniclostridium_sordellii_SSCC37615__.RAST.CDS.3055, Paeniclostridium_sordellii_SSCC37615__.RAST.CDS.855, Paeniclostridium_sordellii_SSCC37615__.RAST.CDS.3300, Paeniclostridium_sordellii_SSCC37615__.RAST.CDS.1394, Paeniclostridium_sordellii_SSCC37615__.RAST.CDS.1393, Paeniclostridium_sordellii_SSCC37615__.RAST.CDS.2819, Paeniclostridium_sordellii_SSCC37615__.RAST.CDS.1957

Subsystem: Nucleotide interconversion